# Phytohormone action > signalling peptides > NCRP (non-cysteine-rich-peptide) category > phytosulfokine activity > pythosulfokine peptide receptor (PSKR)

Organism: Spirodela polyrhiza
Source: MapMan bin assignment (MapMan store resource 545)

Genes assigned to this bin (2):
- spipo1g0049700
- spipo8g0004800

Identifier: 11.10.1.2.2
Parent bin: Phytohormone action > signalling peptides > NCRP (non-cysteine-rich-peptide) category > phytosulfokine activity
